A KEGG organism pathway
Organism: Dietzia kunjamensis (Prokaryotes > Bacteria > Actinomycetota > Dietzia)
The steps and any description are KEGG's general ones. This genome's genes are matched to them by orthology.

## Reaction sequence 1
1) alpha-D-Glucose => alpha-D-Glucose 6-phosphate. Polyphosphate + alpha-D-Glucose <=> Polyphosphate + alpha-D-Glucose 6-phosphate (R02189, EC 2.7.1.63). Catalysed by polyphosphate glucokinase: NHB83_07160.
2) alpha-D-Glucose 6-phosphate <=> D-Fructose 6-phosphate (R13199, EC 5.3.1.9). Catalysed by glucose-6-phosphate isomerase: pgi (NHB83_11420).
3) D-Fructose 6-phosphate => D-Fructose 1,6-bisphosphate. ATP + D-Fructose 6-phosphate <=> ADP + D-Fructose 1,6-bisphosphate (R00756, EC 2.7.1.11). Catalysed by ATP-dependent phosphofructokinase / diphosphate-dependent phosphofructokinase: NHB83_09055.
4) D-Fructose 1,6-bisphosphate <=> Glycerone phosphate + D-Glyceraldehyde 3-phosphate (R01068, EC 4.1.2.13). Catalysed by fructose-bisphosphate aldolase, class II: fbaA (NHB83_14505).
5) Glycerone phosphate <=> D-Glyceraldehyde 3-phosphate. D-Glyceraldehyde 3-phosphate <=> Glycerone phosphate (R01015, EC 5.3.1.1). Catalysed by triosephosphate isomerase (TIM): tpiA (NHB83_07830).
6) D-Glyceraldehyde 3-phosphate <=> 3-Phospho-D-glyceroyl phosphate. D-Glyceraldehyde 3-phosphate + Orthophosphate + NAD+ <=> 3-Phospho-D-glyceroyl phosphate + NADH + H+ (R01061, EC 1.2.1.12). Catalysed by glyceraldehyde 3-phosphate dehydrogenase (phosphorylating): gap (NHB83_07840).
7) 3-Phospho-D-glyceroyl phosphate <=> 3-Phospho-D-glycerate. ATP + 3-Phospho-D-glycerate <=> ADP + 3-Phospho-D-glyceroyl phosphate (R01512, EC 2.7.2.3). Catalysed by phosphoglycerate kinase: NHB83_07835.
8) 3-Phospho-D-glycerate <=> 2-Phospho-D-glycerate. 2-Phospho-D-glycerate <=> 3-Phospho-D-glycerate (R01518, EC 5.4.2.11). Catalysed by 2,3-bisphosphoglycerate-dependent phosphoglycerate mutase: NHB83_13895.
9) 2-Phospho-D-glycerate <=> Phosphoenolpyruvate. 2-Phospho-D-glycerate <=> Phosphoenolpyruvate + H2O (R00658, EC 4.2.1.11). Catalysed by enolase 1/2/3: eno (NHB83_10375).
10) Phosphoenolpyruvate => Pyruvate. ATP + Pyruvate <=> ADP + Phosphoenolpyruvate (R00200, EC 2.7.1.40). Catalysed by pyruvate kinase: pyk (NHB83_06635).

## Reaction sequence 2
1) Oxaloacetate => Phosphoenolpyruvate. GTP + Oxaloacetate <=> GDP + Phosphoenolpyruvate + CO2 (R00431, EC 4.1.1.32). Catalysed by phosphoenolpyruvate carboxykinase (GTP): NHB83_15060. Alternatively: ITP + Oxaloacetate <=> IDP + Phosphoenolpyruvate + CO2 (R00726, EC 4.1.1.32). Catalysed by phosphoenolpyruvate carboxykinase (GTP): NHB83_15060.
2) Phosphoenolpyruvate <=> 2-Phospho-D-glycerate. Reaction R00658 (eno), as in step 9 of reaction sequence 1.
3) 2-Phospho-D-glycerate <=> 3-Phospho-D-glycerate. Reaction R01518 (NHB83_13895), as in step 8 of reaction sequence 1.
4) 3-Phospho-D-glycerate <=> 3-Phospho-D-glyceroyl phosphate. Reaction R01512 (NHB83_07835), as in step 7 of reaction sequence 1.
5) 3-Phospho-D-glyceroyl phosphate <=> D-Glyceraldehyde 3-phosphate. Reaction R01061 (gap), as in step 6 of reaction sequence 1.
6) D-Glyceraldehyde 3-phosphate <=> Glycerone phosphate. Reaction R01015 (tpiA), as in step 5 of reaction sequence 1.
7) Glycerone phosphate + D-Glyceraldehyde 3-phosphate <=> D-Fructose 1,6-bisphosphate. Reaction R01068 (fbaA), as in step 4 of reaction sequence 1.
8) D-Fructose 1,6-bisphosphate => D-Fructose 6-phosphate. D-Fructose 1,6-bisphosphate + H2O <=> D-Fructose 6-phosphate + Orthophosphate (R00762, EC 3.1.3.11). Catalysed by fructose-1,6-bisphosphatase II: glpX (NHB83_09885).

## Reaction sequence 3
1) Pyruvate + Thiamin diphosphate => 2-(alpha-Hydroxyethyl)thiamine diphosphate. Pyruvate + Thiamin diphosphate <=> 2-(alpha-Hydroxyethyl)thiamine diphosphate + CO2 (R00014, EC 1.2.4.1). Catalysed by pyruvate dehydrogenase E1 component: aceE (NHB83_05805).
2) 2-(alpha-Hydroxyethyl)thiamine diphosphate + Enzyme N6-(lipoyl)lysine <=> [Dihydrolipoyllysine-residue acetyltransferase] S-acetyldihydrolipoyllysine + Thiamin diphosphate (R03270, EC 1.2.4.1). Catalysed by pyruvate dehydrogenase E1 component: aceE.
3) [Dihydrolipoyllysine-residue acetyltransferase] S-acetyldihydrolipoyllysine <=> Acetyl-CoA + Enzyme N6-(dihydrolipoyl)lysine. Acetyl-CoA + Enzyme N6-(dihydrolipoyl)lysine <=> CoA + [Dihydrolipoyllysine-residue acetyltransferase] S-acetyldihydrolipoyllysine (R02569, EC 2.3.1.12). Catalysed by pyruvate dehydrogenase E2 component (dihydrolipoyllysine-residue acetyltransferase): sucB (NHB83_05955).
  Alternative to steps 1-3: Pyruvate => Acetyl-CoA. Pyruvate + CoA + NAD+ <=> Acetyl-CoA + CO2 + NADH + H+ (R00209, EC 1.2.1.104). Catalysed by pyruvate dehydrogenase E1 component: aceE; dihydrolipoyl dehydrogenase: lpdA (NHB83_14090); pyruvate dehydrogenase E2 component (dihydrolipoyllysine-residue acetyltransferase): sucB. Alternatively: 2 Reduced ferredoxin + Acetyl-CoA + CO2 + 2 H+ <=> 2 Oxidized ferredoxin + Pyruvate + CoA (R01196, EC 1.2.7.11). Catalysed by 2-oxoglutarate/2-oxoacid ferredoxin oxidoreductase subunit alpha: NHB83_02390; 2-oxoglutarate/2-oxoacid ferredoxin oxidoreductase subunit beta: NHB83_02385.
4) Enzyme N6-(dihydrolipoyl)lysine <=> Enzyme N6-(lipoyl)lysine. Enzyme N6-(dihydrolipoyl)lysine + NAD+ <=> Enzyme N6-(lipoyl)lysine + NADH + H+ (R07618, EC 1.8.1.4). Catalysed by dihydrolipoyl dehydrogenase: lpdA.

## Further reactions
  beta-D-Glucose => beta-D-Glucose 6-phosphate. Polyphosphate + beta-D-Glucose <=> Polyphosphate + beta-D-Glucose 6-phosphate (R02187, EC 2.7.1.63). Catalysed by polyphosphate glucokinase: NHB83_07160.
  alpha-D-Glucose 6-phosphate <=> beta-D-Glucose 6-phosphate (R02739, EC 5.3.1.9). Catalysed by glucose-6-phosphate isomerase: pgi.
  alpha-D-Glucose 6-phosphate <=> beta-D-Fructose 6-phosphate (R02740, EC 5.3.1.9). Catalysed by glucose-6-phosphate isomerase: pgi.
  D-Fructose 6-phosphate <=> D-Fructose 1,6-bisphosphate. Diphosphate + D-Fructose 6-phosphate <=> Orthophosphate + D-Fructose 1,6-bisphosphate (R00764, EC 2.7.1.90). Catalysed by ATP-dependent phosphofructokinase / diphosphate-dependent phosphofructokinase: NHB83_09055.
  Pyruvate <=> Phosphoenolpyruvate. ATP + Pyruvate + H2O <=> AMP + Phosphoenolpyruvate + Orthophosphate (R00199, EC 2.7.9.2). Catalysed by pyruvate, water dikinase: ppsA (NHB83_14725).
  Acetate => Acetyl-CoA. ATP + Acetate + CoA <=> AMP + Diphosphate + Acetyl-CoA (R00235, EC 6.2.1.1). Catalysed by acetyl-CoA synthetase: acs (NHB83_02310), NHB83_03370, NHB83_12015, NHB83_13495.
  Acetaldehyde <=> Acetate. Acetaldehyde + NAD+ + H2O <=> Acetate + NADH + H+ (R00710, EC 1.2.1.3). Catalysed by aldehyde dehydrogenase (NAD+): NHB83_04620, NHB83_12065, NHB83_15080.
  Acetaldehyde <=> Acetate. Acetaldehyde + NADP+ + H2O <=> Acetate + NADPH + H+ (R00711, EC 1.2.1.-). Catalysed by aldehyde dehydrogenase: NHB83_01045.
  (S)-Lactate <=> Pyruvate. (S)-Lactate + NAD+ <=> Pyruvate + NADH + H+ (R00703, EC 1.1.1.27). Catalysed by L-lactate dehydrogenase: NHB83_04030.
  Ethanol <=> Acetaldehyde. Ethanol + NADP+ <=> Acetaldehyde + NADPH + H+ (R00746, EC 1.1.1.2). Catalysed by alcohol dehydrogenase (NADP+): NHB83_00700.
  Ethanol <=> Acetaldehyde. Ethanol + NAD+ <=> Acetaldehyde + NADH + H+ (R00754, EC 1.1.1.1). Catalysed by alcohol dehydrogenase, propanol-preferring: NHB83_13040.

Name of this pathway: Glycolysis / Gluconeogenesis - Dietzia kunjamensis
KEGG pathway dkn00010
Class: Metabolism > Carbohydrate metabolism

Glycolysis is the process of converting glucose into pyruvate and generating small amounts of ATP (energy) and NADH (reducing power). It is a central pathway that produces important precursor metabolites: six-carbon compounds of glucose-6P and fructose-6P and three-carbon compounds of glycerone-P, glyceraldehyde-3P, glycerate-3P, phosphoenolpyruvate, and pyruvate. Acetyl-CoA, another important precursor metabolite, is produced by oxidative decarboxylation of pyruvate. When the enzyme genes of this pathway are examined in completely sequenced genomes, the reaction steps of three-carbon compounds from glycerone-P to pyruvate form a conserved core module, which is found in almost all organisms and which sometimes contains operon structures in bacterial genomes. Gluconeogenesis is a synthesis pathway of glucose from noncarbohydrate precursors. It is essentially a reversal of glycolysis with minor variations of alternative paths.

## Modules complete in this genome
  Glycolysis, core module involving three-carbon compounds (M00002)
  Gluconeogenesis, oxaloacetate => fructose-6P (M00003)
  Glycolysis (Embden-Meyerhof pathway), glucose => pyruvate (M00001)
  Pyruvate oxidation, pyruvate => acetyl-CoA (M00307)
